MapMan bin: Phytohormone action > cytokinin > transport > cytokinin transporter (ABCG14)
Species: Lupinus albus
Database: MapMan bin assignment (PLAZA 5.0)
Identifier: 11.4.4.1
Parent bin: Phytohormone action > cytokinin > transport

Genes assigned to this bin (5):
Lalb_Chr02g0151881 Lalb_Chr05g0215061 Lalb_Chr06g0170281 Lalb_Chr09g0324981 Lalb_Chr16g0380341
